# Motor proteins - Trichechus manatus latirostris (Florida manatee)
KEGG pathway tmu04814
Organism: Trichechus manatus latirostris (Florida manatee) (Eukaryotes > Animals > Mammals > other Eutheria)
Projected from a reference pathway through KEGG orthologs, so not all of it need apply to this organism.
Class: Cellular Processes > Cell motility

Genes:
DCTN1 (101347880): dynactin subunit 1 isoform X1 [K04648]
ACTG1 (101344372): actin, cytoplasmic 2 [K05692]
ACTB (101358156): actin, cytoplasmic 1 [K05692]
MYL1 (101358929): myosin light chain 1/3, skeletal muscle isoform [K05738]
TNNC1 (101353698): troponin C, slow skeletal and cardiac muscles [K05865]
TUBA8 (101341590): tubulin alpha-8 chain [K07374]
101343251: tubulin alpha-1D chain-like [K07374]
101350966: tubulin alpha-4A chain [K07374]
101353946: tubulin alpha-3 chain-like [K07374]
TUBA1A (101354297): tubulin alpha-1A chain isoform X2 [K07374]
101354459: tubulin alpha-3 chain [K07374]
101354547: tubulin alpha-1C chain [K07374]
101354885: tubulin alpha-1A chain-like [K07374]
TUBAL3 (101359819): LOW QUALITY PROTEIN: tubulin alpha chain-like 3 [K07374]
101340765: tubulin beta-2A chain [K07375]
TUBB (101341456): tubulin beta chain [K07375]
TUBB6 (101346852): tubulin beta-6 chain [K07375]
TUBB4B (101347734): tubulin beta-4B chain [K07375]
101351152: tubulin beta-3 chain [K07375]
TUBB4A (101352976): tubulin beta-4A chain [K07375]
TUBB1 (101361577): tubulin beta-1 chain [K07375]
101362075: tubulin beta-2B chain [K07375]
MYO3B (101341990): myosin-IIIb [K08834; EC 2.7.11.1]
TPM3 (101341529): tropomyosin alpha-3 chain isoform X1 [K09290]
MYL2 (101351770): myosin regulatory light chain 2 [K10351]
MYH11 (101341147): myosin-11 isoform X1 [K10352]
MYH10 (101344292): myosin-10 isoform X2 [K10352]
MYH9 (101352355): myosin-9 isoform X2 [K10352]
MYH14 (101360338): myosin-14 [K10352]
ACTA1 (101345310): actin, alpha skeletal muscle isoform X1 [K10354]
MYO1C (101342326): unconventional myosin-Ic [K10356]
MYO1F (101343958): unconventional myosin-If isoform X1 [K10356]
MYO1A (101344875): unconventional myosin-Ia [K10356]
MYO1D (101346334): unconventional myosin-Id [K10356]
MYO1E (101347157): unconventional myosin-Ie [K10356]
MYO1G (101349320): unconventional myosin-Ig isoform X1 [K10356]
MYO1B (101357662): unconventional myosin-Ib [K10356]
MYO1H (101360764): unconventional myosin-Ih [K10356]
MYO5B (101350067): unconventional myosin-Vb [K10357]
MYO5C (101352711): unconventional myosin-Vc [K10357]
MYO5A (101352971): unconventional myosin-Va isoform X2 [K10357]
MYO6 (101354054): unconventional myosin-VI [K10358]
MYO7A (101356238): LOW QUALITY PROTEIN: unconventional myosin-VIIa [K10359]
MYO9B (101350331): unconventional myosin-IXb [K10360]
MYO9A (101350797): unconventional myosin-IXa isoform X6 [K10360]
MYO15B (101352522): LOW QUALITY PROTEIN: myosin XVB [K10361]
MYO18A (101354113): unconventional myosin-XVIIIa isoform X2 [K10362]
MYO18B (101356918): unconventional myosin-XVIIIb isoform X1 [K10362]
CAPZA3 (101342722): F-actin-capping protein subunit alpha-3 [K10364]
CAPZA2 (101345336): F-actin-capping protein subunit alpha-2 [K10364]
CAPZA1 (101351074): F-actin-capping protein subunit alpha-1 [K10364]
CAPZB (101348261): F-actin-capping protein subunit beta isoform X1 [K10365]
TNNI1 (101344534): troponin I, slow skeletal muscle [K10371]
TNNT1 (101355794): troponin T, slow skeletal muscle isoform X1 [K10372]
TPM1 (101353480): tropomyosin alpha-1 chain isoform X7 [K10373]
TPM2 (101353128): tropomyosin beta chain isoform X2 [K10374]
TPM4 (101353940): tropomyosin alpha-4 chain isoform X1 [K10375]
TUBD1 (101355105): tubulin delta [K10390]
TUBE1 (101341212): tubulin epsilon [K10391]
KIF3A (101355217): kinesin family member 3A [K10394]
101355970: kinesin family member 4 [K10395]
KIF5B (101345488): kinesin-1 heavy chain isoform X1 [K10396; EC 5.6.1.3]
KIF5C (101348254): kinesin heavy chain isoform X1 [K10396; EC 5.6.1.3]
KIF5A (101359636): kinesin heavy chain isoform X1 [K10396; EC 5.6.1.3]
KIF11 (101341197): kinesin family member 11 [K10398]
KIF12 (101345349): kinesin family member 12 [K10399]
KIF15 (101359584): kinesin family member 15 [K10400]
KIF18A (101351291): kinesin family member 18A [K10401]
KIF20A (101358768): kinesin-like protein KIF20A [K10402]
KIF20B (101359160): kinesin-like protein KIF20B [K10402]
KIF22 (101347955): kinesin family member 22 [K10403]
KIFC1 (101353022): kinesin family member C1 (minus-end-directed kinesin ATPase) [K10405; EC 5.6.1.4]
KIFC3 (101350697): kinesin-like protein KIFC3 isoform X1 [K10406]
KIFC2 (101352408): kinesin-like protein KIFC2 [K10406]
KLC3 (101353832): kinesin light chain 3 isoform X1 [K10407]
KLC2 (101355466): kinesin light chain 2 [K10407]
KLC1 (101357555): kinesin light chain 1 isoform X3 [K10407]
KLC4 (101357978): kinesin light chain 4 [K10407]
DNAH9 (101350198): dynein heavy chain 9, axonemal [K10408]
DNAH5 (101351959): dynein heavy chain 5, axonemal [K10408]
DNAI1 (101360738): dynein axonemal intermediate chain 1 [K10409]
DNALI1 (101361243): dynein axonemal light intermediate chain 1 [K10410]
DNAL1 (101354146): dynein axonemal light chain 1 [K10411]
DNAL4 (101343327): dynein axonemal light chain 4 [K10412]
DYNC1H1 (101350200): dynein cytoplasmic 1 heavy chain [K10413]
DYNC2H1 (101361383): dynein cytoplasmic 2 heavy chain [K10414]
DYNC1LI2 (101344767): cytoplasmic dynein 1 light intermediate chain 2 [K10416]
DYNC1LI1 (101352536): cytoplasmic dynein 1 light intermediate chain 1 isoform X1 [K10416]
DYNC2LI1 (101352841): dynein cytoplasmic 2 light intermediate chain [K10417]
111822341: dynein light chain 1, cytoplasmic-like [K10418]
DYNLRB2 (101340457): dynein light chain roadblock-type 2 isoform X1 [K10419]
DYNLRB1 (101357098): dynein light chain roadblock-type 1 isoform X1 [K10419]
DCTN2 (101360333): dynactin 2 [K10424]
DCTN3 (101358565): dynactin 3 [K10425]
DCTN4 (101356826): dynactin 4 [K10426]
DCTN5 (101355681): dynactin 5 [K10427]
DCTN6 (101357401): dynactin 6 [K10428]
DNAI2 (101358135): dynein axonemal intermediate chain 2 [K11143]
CENPE (101361274): centromeric protein E [K11498]
TNNC2 (101348734): troponin C, skeletal muscle [K12042]
TNNI2 (101356431): troponin I, fast skeletal muscle [K12043]
TNNI3 (101356235): troponin I, cardiac muscle isoform X1 [K12044]
TNNT2 (101344780): troponin T, cardiac muscle isoform X3 [K12045]
TNNT3 (101356931): troponin T, fast skeletal muscle [K12046]
ACTA2 (101357176): actin, aortic smooth muscle [K12313]
ACTC1 (101341415): actin, alpha cardiac muscle 1 isoform X1 [K12314]
ACTG2 (101350857): actin, gamma-enteric smooth muscle isoform X1 [K12315]
MYO10 (101353510): myosin X [K12559]
MYL3 (101342128): myosin light chain 3 [K12749]
MYL4 (101359616): myosin light chain 4 [K12750]
MYL5 (101343534): myosin regulatory light chain 5 [K12753]
MYL7 (101346602): myosin regulatory light chain 7 [K12754]
MYL9 (101346277): myosin regulatory light chain 9 [K12755]
MYL10 (101348970): myosin regulatory light chain 10 [K12756]
101349753: myosin regulatory light chain 12 [K12757]
MYL11 (101348975): fast skeletal myosin light chain 2 [K12758]
STARD9 (101353322): StAR-related lipid transfer protein 9 [K16491]
HOOK3 (101353670): protein Hook homolog 3 isoform X4 [K16536]
ACTR1B (101342796): beta-centractin [K16575]
ACTR10 (101361998): actin-related protein 10 [K16576]
KIF23 (101348166): kinesin-like protein KIF23 [K17387]
MYO16 (101341423): myosin XVI [K17481]
MYH7 (101353289): myosin-7 [K17751]
KIF13A (101359996): LOW QUALITY PROTEIN: kinesin-like protein KIF13A [K17914]
KIF14 (101347997): kinesin family member 14 [K17915]
KIF16B (101340546): kinesin family member 16B [K17916]
KIF7 (101349254): kinesin family member 7 [K18806]
KIF3B (101342808): kinesin family member 3B [K20196]
KIF3C (101352453): kinesin family member 3C [K20197]
KIF17 (101344034): kinesin family member 17 [K20198]
MYO7B (101355135): unconventional myosin-VIIb [K21868]
KIF21B (101346388): kinesin-like protein KIF21B [K24185]
KIF21A (101359084): kinesin-like protein KIF21A [K24185]
KIF27 (101340385): kinesin family member 27 [K24186]
101340371: myosin-3 [K24220]
101340630: myosin-2 [K24220]
MYH1 (101340901): myosin-1 isoform X1 [K24220]
101341322: myosin-4 isoform X1 [K24220]
101341734: myosin-8 isoform X3 [K24220]
101351758: LOW QUALITY PROTEIN: myosin-13 [K24220]
MYH7B (101356849): LOW QUALITY PROTEIN: myosin-7B [K24220]
DNAI3 (101358630): dynein axonemal intermediate chain 3 [K24722]
DNAI4 (101351973): dynein axonemal intermediate chain 4 [K24723]
KIFAP3 (101361033): kinesin-associated protein 3 [K25388]
DYNLT2 (101357595): dynein light chain Tctex-type 2 [K25419]
DYNLT4 (101355415): dynein light chain Tctex-type 4 [K25420]
DYNLT5 (101348813): dynein light chain Tctex-type 5 [K25421]
MYO19 (101347342): myosin XIX [K25838]
KIF18B (101346297): kinesin family member 18B [K26156]
101353339: kinesin-like protein KIF19 [K26157]
